Pyruvate fermentation in Natronincola ferrireducens

Class: Fermentation. Proteins placed by automatic annotation (unreviewed entries).

Sub-pathway: formate from pyruvate
Step 1 of 1: formate C-acetyltransferase (EC 2.3.1.54). Genes: SAMN05660472_01672 (A0A1G9D810)
  formate + acetyl-CoA = pyruvate + CoA [RHEA:11844]
